A KEGG organism pathway
Organism: Sarcophilus harrisii (Tasmanian devil) (Eukaryotes > Animals > Mammals > other Metatheria)
Derived from the reference map by orthology, which does not show that the pathway is active here.

## Interactions and regulation (reference wiring, genes placed by orthology)
* Key: -> activation, -| inhibition, => induced expression, =| repressed expression, --- binding, -+- dissociation, ..> indirect effect, -/- lost interaction, ... state change.
* TP53 -> SCO2 (indirect effect)
* SIRT6 -| MYC; HIF1A
* KIT group (KIT, MET, RET, EGFR, ERBB2, NTRK1, NTRK3, PDGFRA, PDGFRB, FGFR1, FGFR2, FGFR3, FLT3) -> HRAS group (HRAS, KRAS, NRAS, 100929168 [HRAS], 100927252 [KRAS], 100929426 [KRAS]) (indirect effect)
* HRAS group -> RAF1
* RAF1 -> MAP2K1/MAP2K2 (phosphorylation)
* MAP2K1/MAP2K2 -> MAPK1/MAPK3 (phosphorylation)
* MAPK1/MAPK3 -> MYC (phosphorylation)
* MYC => GLS2/GLS; SLC1A5; SLC2A2; SLC2A1; HK3 group (HK3, HK1, HKDC1, 100930478 [HK]); PGAM2/PGAM1; PKM; LDHA group (LDHA, LDHB, 100922669 [LDH], 100922932 [LDH])
* TP53 -/- SCO2
* TP53 -/- G6PD; SLC2A1/SLC2A2
* SIRT6 -/- MYC; HIF1A
* HIF1A => SLC2A1; HK3 group; PGAM2/PGAM1; LDHA group; PKM; PFKM/PFKL/PFKP; PDK1
* EGFR -> PIK3CB group (PIK3CB, PIK3CA, PIK3CD, PIK3R1, PIK3R2, PIK3R3) (indirect effect)
* PIK3CB group -> AKT3/AKT1/AKT2 (indirect effect)
* AKT3/AKT1/AKT2 -> MTOR (indirect effect)
* MTOR -> HIF1A; SLC7A5 (indirect effect)
* ERBB2 -> PIK3CB group (indirect effect)
* MET -> PIK3CB group (indirect effect)
* TP53 -/- TIGAR; PTEN
* PDK1 -| PDHA1/PDHB/100927518 [PDHA]

## Genes
* SLC2A1 (100915589): solute carrier family 2, facilitated glucose transporter member 1 [K07299]
* SLC2A2 (100923865): solute carrier family 2, facilitated glucose transporter member 2 [K07593]
* GCK (100918168): hexokinase-4 [K12407; EC 2.7.1.2]
* PKM (100933765): pyruvate kinase PKM isoform X3 [K00873; EC 2.7.1.40]
* 100927518: pyruvate dehydrogenase E1 component subunit alpha, mitochondrial-like [K00161; EC 1.2.4.1]
* PDHA1 (100930689): pyruvate dehydrogenase E1 component subunit alpha, somatic form, mitochondrial isoform X2 [K00161; EC 1.2.4.1]
* PDHB (100923058): pyruvate dehydrogenase E1 component subunit beta, mitochondrial [K00162; EC 1.2.4.1]
* PDK1 (100932777): pyruvate dehydrogenase (acetyl-transferring) kinase isozyme 1, mitochondrial isoform X1 [K12077; EC 2.7.11.2]
* TP53 (100922473): cellular tumor antigen p53 isoform X1 [K04451]
* SCO2 (111721020): protein SCO2 homolog, mitochondrial [K23755]
* SLC1A5 (111719926): neutral amino acid transporter B(0) [K05616]
* SIRT3 (100924073): NAD-dependent protein deacetylase sirtuin-3, mitochondrial isoform X5 [K11413; EC 2.3.1.286]
* SIRT6 (100917917): NAD-dependent protein deacetylase sirtuin-6 isoform X1 [K11416; EC 2.3.1.286]
* MYC (100921308): myc proto-oncogene protein [K04377]
* HIF1A (100931887): hypoxia-inducible factor 1-alpha [K08268]
* KIT (100929346): mast/stem cell growth factor receptor Kit isoform X2 [K05091; EC 2.7.10.1]
* MET (100917007): hepatocyte growth factor receptor [K05099; EC 2.7.10.1]
* RET (100927200): proto-oncogene tyrosine-protein kinase receptor Ret [K05126; EC 2.7.10.1]
* EGFR (100914017): epidermal growth factor receptor isoform X1 [K04361; EC 2.7.10.1]
* ERBB2 (100914727): receptor tyrosine-protein kinase erbB-2 isoform X1 [K05083; EC 2.7.10.1]
* NTRK1 (100916388): high affinity nerve growth factor receptor [K03176; EC 2.7.10.1]
* NTRK3 (100926082): NT-3 growth factor receptor isoform X2 [K05101; EC 2.7.10.1]
* PDGFRA (100925116): platelet-derived growth factor receptor alpha isoform X2 [K04363; EC 2.7.10.1]
* PDGFRB (100917212): platelet-derived growth factor receptor beta [K05089; EC 2.7.10.1]
* FGFR1 (100914347): fibroblast growth factor receptor 1 isoform X1 [K04362; EC 2.7.10.1]
* FGFR2 (100932215): fibroblast growth factor receptor 2 isoform X4 [K05093; EC 2.7.10.1]
* FGFR3 (100913979): fibroblast growth factor receptor 3 isoform X1 [K05094; EC 2.7.10.1]
* FLT3 (100929912): receptor-type tyrosine-protein kinase FLT3 isoform X1 [K05092; EC 2.7.10.1]
* 100929168: ras-like protein [K02833]
* HRAS (116419913): GTPase HRas [K02833]
* KRAS (100915526): GTPase KRas isoform X1 [K07827]
* 100927252: ras-related protein Rab-26-like [K07827]
* 100929426: ras protein let-60-like [K07827]
* NRAS (100928986): GTPase NRas [K07828]
* RAF1 (100935202): RAF proto-oncogene serine/threonine-protein kinase isoform X2 [K04366; EC 2.7.11.1]
* MAP2K1 (100921899): dual specificity mitogen-activated protein kinase kinase 1 isoform X1 [K04368; EC 2.7.12.2]
* MAP2K2 (100917396): dual specificity mitogen-activated protein kinase kinase 2 isoform X1 [K04369; EC 2.7.12.2]
* MAPK1 (100913231): mitogen-activated protein kinase 1 isoform X1 [K04371; EC 2.7.11.24]
* MAPK3 (100934330): mitogen-activated protein kinase 3 [K04371; EC 2.7.11.24]
* GLS2 (100931861): glutaminase liver isoform, mitochondrial isoform X1 [K01425; EC 3.5.1.2]
* GLS (100933392): glutaminase kidney isoform, mitochondrial isoform X1 [K01425; EC 3.5.1.2]
* G6PD (100926440): glucose-6-phosphate 1-dehydrogenase [K00036; EC 1.1.1.49, 1.1.1.363]
* HK3 (100919294): hexokinase-3 [K00844; EC 2.7.1.1]
* HK1 (100926799): hexokinase-1 isoform X4 [K00844; EC 2.7.1.1]
* 100930478: hexokinase-2 isoform X1 [K00844; EC 2.7.1.1]
* HKDC1 (116421983): hexokinase HKDC1 isoform X1 [K00844; EC 2.7.1.1]
* PFKM (100926683): ATP-dependent 6-phosphofructokinase, muscle type [K00850; EC 2.7.1.11]
* PFKL (100929505): ATP-dependent 6-phosphofructokinase, liver type [K00850; EC 2.7.1.11]
* PFKP (100932898): ATP-dependent 6-phosphofructokinase, platelet type isoform X1 [K00850; EC 2.7.1.11]
* PGAM2 (100919118): phosphoglycerate mutase 2 [K01834; EC 5.4.2.11]
* PGAM1 (100930466): phosphoglycerate mutase 1 [K01834; EC 5.4.2.11]
* LDHA (100914404): L-lactate dehydrogenase A chain isoform X1 [K00016; EC 1.1.1.27]
* LDHB (100921712): L-lactate dehydrogenase B chain [K00016; EC 1.1.1.27]
* 100922669: LOW QUALITY PROTEIN: L-lactate dehydrogenase A chain-like [K00016; EC 1.1.1.27]
* 100922932: L-lactate dehydrogenase A chain-like isoform X2 [K00016; EC 1.1.1.27]
* IDH2 (100929098): isocitrate dehydrogenase [NADP], mitochondrial [K00031; EC 1.1.1.42]
* IDH1 (100933478): isocitrate dehydrogenase [NADP] cytoplasmic [K00031; EC 1.1.1.42]
* TIGAR (100914847): fructose-2,6-bisphosphatase TIGAR [K14634; EC 3.1.3.46]
* PTEN (100927199): phosphatidylinositol 3,4,5-trisphosphate 3-phosphatase and dual-specificity protein phosphatase PTEN [K01110; EC 3.1.3.16, 3.1.3.48, 3.1.3.67]
* PIK3CB (100929811): phosphatidylinositol 4,5-bisphosphate 3-kinase catalytic subunit beta isoform [K00922; EC 2.7.1.153]
* PIK3CA (100932099): phosphatidylinositol 4,5-bisphosphate 3-kinase catalytic subunit alpha isoform [K00922; EC 2.7.1.153]
* PIK3CD (105749979): phosphatidylinositol 4,5-bisphosphate 3-kinase catalytic subunit delta isoform [K00922; EC 2.7.1.153]
* PIK3R1 (100924976): phosphatidylinositol 3-kinase regulatory subunit alpha isoform X2 [K02649]
* PIK3R2 (100926892): phosphatidylinositol 3-kinase regulatory subunit beta [K02649]
* PIK3R3 (100935230): phosphatidylinositol 3-kinase regulatory subunit gamma isoform X1 [K02649]
* AKT3 (100913262): RAC-gamma serine/threonine-protein kinase [K04456; EC 2.7.11.1]
* AKT1 (100917987): RAC-alpha serine/threonine-protein kinase [K04456; EC 2.7.11.1]
* AKT2 (100925440): RAC-beta serine/threonine-protein kinase [K04456; EC 2.7.11.1]
* MTOR (100931480): serine/threonine-protein kinase mTOR isoform X1 [K07203; EC 2.7.11.1]
* SLC7A5 (100919911): large neutral amino acids transporter small subunit 1 [K13780]

Name of this pathway: Central carbon metabolism in cancer - Sarcophilus harrisii (Tasmanian devil)
KEGG pathway shr05230
Class: Human Diseases > Cancer: overview
